Organism: Candidozyma pseudohaemuli. Proteins placed by automatic annotation (unreviewed entries).

Sub-pathway: (S)-malate from isocitrate
Step 2 of 2: malate synthase (EC 2.3.3.9). Genes: C7M61_000632 (A0A2P7YYC3)
  glyoxylate + acetyl-CoA + H2O = (S)-malate + CoA + H(+) [RHEA:18181]

Pathway: glyoxylate cycle (carbohydrate metabolism) in Candidozyma pseudohaemuli.
